Inorganic Ion Transport and Metabolism in Blautia schinkii DSM 10518
Subsystem of EMBL GEMs Blautia schinkii DSM 10518, a genome-scale metabolic model of Blautia schinkii DSM 10518. It holds 30 reactions and 15 genes.
The model file names no subsystems; reactions are grouped by the subsystem or pathway that their identifiers have in BiGG, VMH, KEGG or MetaCyc, so a group may be only a fragment of its pathway.

- Calcium [cytosol] + Sodium [periplasm] <-> Sodium [cytosol] + Calcium [periplasm]. Calcium / sodium antiporter (1:1), encoded by WP_044944882.1.
- H+ [cytosol] + 2 Chloride [periplasm] -> 2 Chloride [cytosol] + H+ [periplasm]. Chloride transport out via proton antiport (2:1) (periplasm), no gene assigned.
- Cu2+ [periplasm] -> Cu2+ [cytosol]. Copper transport in via permease (no H+), encoded by WP_044938234.1.
- Reduced FMN + Methanesulfonate + O2 -> Formaldehyde + FMN + H+ + H2O + Sulfite in the cytosol. FMNH2-dependent monooxygenase (methanesulfonate) (EC 1.14.14.5), no gene assigned.
- ATP [cytosol] + H2O [cytosol] + Fe2+ [periplasm] -> ADP [cytosol] + Fe2+ [cytosol] + H+ [cytosol] + Phosphate [cytosol]. Iron (II) transport via ABC system (periplasm), encoded by WP_044938955.1 or WP_044943562.1 or WP_044947477.1.
- Fe2+ [periplasm] -> Fe2+ [cytosol]. Iron (+2) transport in via permease (no H+), encoded by WP_044938234.1.
- ATP [cytosol] + H2O [cytosol] + Fe-enterobactin [periplasm] -> ADP [cytosol] + Fe-enterobactin [cytosol] + H+ [cytosol] + Phosphate [cytosol]. Fe-enterobactin transport via ABC system (periplasm) (EC 3.6.3.34), no gene assigned.
- 2 Fe-enterobactin + Reduced FMN -> 2 Enterochelin + 2 Fe2+ + FMN + 2 H+ in the cytosol. Fe-enterobactin reduction (Fe(III)-unloading), no gene assigned.
- Enterochelin + 3 H2O -> 3 2,3-dihydroxybenzoylserine + 3 H+ in the cytosol. Enterochelin Esterase (EC 3.1.1), no gene assigned.
- Enterochelin + UDPglucose -> H+ + UDP + Enterobactin monoglycosylated in the cytosol. Glycosyl transferase, no gene assigned.
- UDPglucose + Enterobactin monoglycosylated -> H+ + UDP + Salmochelin-S4 in the cytosol. Glycosyl transferase, no gene assigned.
- Enterochelin [periplasm] + H+ [periplasm] -> H+ [cytosol] + Enterochelin [extracellular space]. Enterochelin transport (secretion periplasm), no gene assigned.
- ATP [cytosol] + H2O [cytosol] + Potassium [periplasm] -> ADP [cytosol] + H+ [cytosol] + Potassium [cytosol] + Phosphate [cytosol]. Potassium ABC transporter (periplasm) (EC 3.6.3.12), encoded by WP_044942915.1 and WP_044942916.1 and WP_044942918.1.
- H+ [periplasm] + Potassium [periplasm] -> H+ [cytosol] + Potassium [cytosol]. Potassium transport in via proton symport (periplasm), encoded by WP_044936818.1.
- ATP [cytosol] + H2O [cytosol] + Magnesium [periplasm] -> ADP [cytosol] + H+ [cytosol] + Magnesium [cytosol] + Phosphate [cytosol]. Magnesium (Mg+2) ABC transporter (ubtake, periplasm) (EC 3.6.3.2), encoded by WP_044938528.1.
- ATP [cytosol] + H2O [cytosol] + Molybdate [periplasm] -> ADP [cytosol] + H+ [cytosol] + Molybdate [cytosol] + Phosphate [cytosol]. Molybdate transport via ABC system (periplasm) (EC 3.6.3.29), encoded by WP_044944232.1 and WP_084171831.1.
- Sodium [cytosol] + H+ [periplasm] -> H+ [cytosol] + Sodium [periplasm]. Sodium transport out via proton antiport (cytoplasm to periplasm), encoded by WP_044942316.1.
- Ammonium [periplasm] <-> Ammonium [cytosol]. Ammonia reversible transport (periplasm), spontaneous (no gene).
- Nickel [cytosol] + H+ [periplasm] -> H+ [cytosol] + Nickel [periplasm]. Nickle (Ni+2) transport out via proton antiport (periplasm), encoded by WP_044944339.1.
- H+ [periplasm] + Salmochelin-S4 [periplasm] -> H+ [cytosol] + Salmochelin-S4 [extracellular space]. Salmochelin S4 transport secretion periplasm, no gene assigned.
- H+ [periplasm] + Sulfate [periplasm] -> H+ [cytosol] + Sulfate [cytosol]. Sulfate transport in via proton symport (periplasm to cytoplasm), no gene assigned.
- Cadmium [cytosol] + H+ [periplasm] -> H+ [cytosol] + Cadmium [periplasm]. Cadmium (Cd+2) transport out via proton antiport (periplasm), encoded by WP_044944339.1.
- Cadmium [periplasm] -> Cadmium [cytosol]. Cadmium (+2) transport in via permease (no H+), encoded by WP_044938234.1.
- Co2+ [cytosol] + H+ [periplasm] -> H+ [cytosol] + Co2+ [periplasm]. Cobalt (Co+2) transport out via proton antiport (periplasm), encoded by WP_044944339.1.
- Co2+ [periplasm] -> Co2+ [cytosol]. Cobalt transport in via permease (no H+), encoded by WP_044938234.1.
- Mn2+ [cytosol] + H+ [periplasm] -> H+ [cytosol] + Mn2+ [periplasm]. Manganese (Mn+2) transport out via proton antiport (periplasm), encoded by WP_044944339.1.
- Mn2+ [periplasm] -> Mn2+ [cytosol]. Manganese transport in via permease (no H+), encoded by WP_044938234.1.
- ATP [cytosol] + H2O [cytosol] + Zinc [cytosol] -> ADP [cytosol] + H+ [cytosol] + Phosphate [cytosol] + Zinc [periplasm]. Zinc (Zn+2) ABC transporter, efflux (periplasm) (EC 3.6.3.5), encoded by WP_044938239.1.
- Zinc [periplasm] -> Zinc [cytosol]. Zinc transport in via permease (no H+), encoded by WP_044938234.1.
- Zinc [cytosol] + H+ [periplasm] -> H+ [cytosol] + Zinc [periplasm]. Zinc (Zn+2) transport out via proton antiport (periplasm), encoded by WP_044944339.1.

Genes: WP_044944882.1, WP_044944339.1, WP_044938234.1, WP_044938955.1, WP_044943562.1, WP_044947477.1, WP_044942915.1, WP_044942916.1, WP_044942918.1, WP_044936818.1, WP_044938528.1, WP_044944232.1, WP_084171831.1, WP_044942316.1, WP_044938239.1